Synthesis and degradation of ketone bodies in Hungatella effluvii (metagenomic species pangenome msp_0024)
Subsystem of Gut microbiome atlas model msp_0024, a genome-scale metabolic model of Hungatella effluvii (metagenomic species pangenome msp_0024). It holds 4 reactions.
The model file names no subsystems; reactions are grouped by the subsystem or pathway that their identifiers have in BiGG, VMH, KEGG or MetaCyc, so a group may be only a fragment of its pathway.

reaction | equation | compartment | EC | gene rule | PMID
(S)-3-Hydroxy-3-methylglutaryl-CoA acetoacetate-lyase | HMG-CoA <=> Acetyl-CoA + Acetoacetate | cytosol | 4.1.3.4 | - | -
Succinyl-CoA:3-oxo-acid CoA-transferase | Succinyl-CoA + Acetoacetate <=> Succinate + Acetoacetyl-CoA | cytosol | 2.8.3.5 | - | -
(R)-3-Hydroxybutanoate:NAD+ oxidoreductase | NAD + (R)-3-Hydroxybutanoate <=> NADH + H+ + Acetoacetate | cytosol | 1.1.1.30 | - | -
Acetoacetate carboxy-lyase | H+ + Acetoacetate => CO2 + Acetone | cytosol | 4.1.1.4 | - | -